S-adenosyl-L-methionine biosynthesis in Achromobacter anxifer

Class: Amino-acid biosynthesis. Proteins placed by automatic annotation (unreviewed entries).

Sub-pathway: S-adenosyl-L-methionine from L-methionine
Step 1 of 1: methionine adenosyltransferase (EC 2.5.1.6). Genes: metK (LMG26858_03343, A0A6S7DS96)
  L-methionine + ATP + H2O = S-adenosyl-L-methionine + phosphate + diphosphate [RHEA:21080]
